Chorismate biosynthesis in Streptomyces rubellomurinus

Class: Metabolic intermediate biosynthesis. Proteins placed by automatic annotation (unreviewed entries).

Sub-pathway: chorismate from D-erythrose 4-phosphate and phosphoenolpyruvate
Step 1 of 7: 3-deoxy-7-phosphoheptulonate synthase (EC 2.5.1.54). Genes: VM95_10455 (A0A0F2TG19), VM95_01745 (A0A0F2TK28)
  D-erythrose 4-phosphate + phosphoenolpyruvate + H2O = 7-phospho-2-dehydro-3-deoxy-D-arabino-heptonate + phosphate [RHEA:14717]
Step 2 of 7: 3-dehydroquinate synthase (EC 4.2.3.4). Genes: aroB (VM95_25115, A0A0F2TB99)
  7-phospho-2-dehydro-3-deoxy-D-arabino-heptonate = 3-dehydroquinate + phosphate [RHEA:21968]
Step 3 of 7: 3-dehydroquinate dehydratase (EC 4.2.1.10). Genes: aroQ (VM95_25110, A0A0F2T9A9)
  3-dehydroquinate = 3-dehydroshikimate + H2O [RHEA:21096]
Step 5 of 7: shikimate kinase (EC 2.7.1.71). Genes: aroK (VM95_25120, A0A0F2TDE3)
  shikimate + ATP = 3-phosphoshikimate + ADP + H(+) [RHEA:13121]
Step 6 of 7: 3-phosphoshikimate 1-carboxyvinyltransferase (EC 2.5.1.19). Genes: aroA (VM95_32565, A0A0F2T837)
  3-phosphoshikimate + phosphoenolpyruvate = 5-O-(1-carboxyvinyl)-3-phosphoshikimate + phosphate [RHEA:21256]
Step 7 of 7: chorismate synthase (EC 4.2.3.5). Genes: aroC (VM95_25125, A0A0F2T979)
  5-O-(1-carboxyvinyl)-3-phosphoshikimate = chorismate + phosphate [RHEA:21020]
